Organism: Pseudomonas frederiksbergensis. Proteins placed by automatic annotation (unreviewed entries).

Member: phosphatidylglycerol--prolipoprotein diacylglyceryl transferase (EC 2.5.1.145). Genes: lgt (BLL42_15395, A0A1J0ELQ5), lgt (BK666_11515, A0A423K703)
  L-cysteinyl-[prolipoprotein] + a 1,2-diacyl-sn-glycero-3-phospho-(1'-sn-glycerol) = an S-1,2-diacyl-sn-glyceryl-L-cysteinyl-[prolipoprotein] + sn-glycerol 1-phosphate + H(+) [RHEA:56712]

Pathway: lipoprotein biosynthesis (diacylglyceryl transfer) (protein modification) in Pseudomonas frederiksbergensis.
